Glycerophospholipid metabolism - Minisyncoccus archaeiphilus
KEGG pathway marw00564
Organism: Minisyncoccus archaeiphilus (Prokaryotes > Bacteria > Bacteria incertae sedis > Minisyncoccus)
The steps and any description are KEGG's general ones. This genome's genes are matched to them by orthology.
Only part of this genome's gene assignments is listed here.
Class: Metabolism > Lipid metabolism

Reactions
- sn-Glycerol 3-phosphate <=> Glycerone phosphate. sn-Glycerol 3-phosphate + NAD+ <=> Glycerone phosphate + NADH + H+ (R00842, EC 1.1.1.94). Catalysed by glycerol-3-phosphate dehydrogenase (NAD(P)+): MNSC_03420.
- 2,3-Bis-(O-geranylgeranyl)-sn-glycerol 1-phosphate => CDP-2,3-bis-(O-geranylgeranyl)-sn-glycerol. CTP + 2,3-Bis-(O-geranylgeranyl)-sn-glycerol 1-phosphate <=> Diphosphate + CDP-2,3-bis-(O-geranylgeranyl)-sn-glycerol (R08966, EC 2.7.7.67). Catalysed by CDP-2,3-bis-(O-geranylgeranyl)-sn-glycerol synthase: MNSC_12720.
- sn-Glycerol 3-phosphate <=> Glycerone phosphate. sn-Glycerol 3-phosphate + NADP+ <=> Glycerone phosphate + NADPH + H+ (R00844, EC 1.1.1.94). Catalysed by glycerol-3-phosphate dehydrogenase (NAD(P)+): MNSC_03420.
- sn-Glycerol 3-phosphate => 1-Acyl-sn-glycerol 3-phosphate. Acyl phosphate + sn-Glycerol 3-phosphate <=> 1-Acyl-sn-glycerol 3-phosphate + Orthophosphate (R12241, EC 2.3.1.275). Catalysed by acyl phosphate:glycerol-3-phosphate acyltransferase: plsY_1 (MNSC_12710), plsY_2 (MNSC_12770).
